# Mrps15
Organism: Rattus norvegicus (translated from human by orthology)
Evidence: text mining, prediction, high-throughput screens or automatic expansion of pathway diagrams; not curated as such by hand
Identifier: Q5XI37
Protein name: Small ribosomal subunit protein uS15m

Text-mined or predicted regulation:
1. Transcription factors without a cited paper, each regulates transcription of Mrps15: A6JIQ4, Cebpb, Nr2c2, Srebf2, Yy1 [ENCODE-proximal]; Atf4 [JASPAR, ReMap, DoRothEA confidence C]; Ets1, Fos, Hnf4a, Mitf, Runx1 [PAZAR, DoRothEA confidence D]; Srebf1 [ENCODE-proximal, ReMap, DoRothEA confidence D]